Oxidative Phosphorylation in Loktanella fryxellensis DSM 16213
Subsystem of EMBL GEMs Loktanella fryxellensis DSM 16213, a genome-scale metabolic model of Loktanella fryxellensis DSM 16213. It holds 14 reactions and 21 genes.
The model file names no subsystems; reactions are grouped by the subsystem or pathway that their identifiers have in BiGG, VMH, KEGG or MetaCyc, so a group may be only a fragment of its pathway.

1. Cytochrome oxidase bd (ubiquinol-8: 2 protons) (periplasm) (CYTBDpp)
   2 H+ [cytosol] + 0.5 O2 [cytosol] + Ubiquinol-8 [cytosol] -> H2O [cytosol] + Ubiquinone-8 [cytosol] + 2 H+ [periplasm]
   Genes: WP_089903797.1 and WP_089903809.1

2. Glycerol-3-phosphate dehydrogenase (ubiquinone-8) (G3PD5)
   Glycerol 3-phosphate + Ubiquinone-8 -> Dihydroxyacetone phosphate + Ubiquinol-8  (cytosol)
   Genes: WP_089899285.1 or WP_089905421.1

3. Glucose dehydrogenase (ubiquinone-8 as acceptor) (GLCDe)
   Ubiquinone-8 [cytosol] + D-Glucose [extracellular space] + H2O [extracellular space] -> Ubiquinol-8 [cytosol] + D-Gluconate [extracellular space] + H+ [extracellular space]
   Genes: WP_089905830.1

4. Glucose dehydrogenase (ubiquinone-8 as acceptor) (periplasm) (GLCDpp)
   Ubiquinone-8 [cytosol] + D-Glucose [periplasm] + H2O [periplasm] -> Ubiquinol-8 [cytosol] + D-Gluconate [periplasm] + H+ [periplasm]
   Genes: WP_089897985.1 or WP_089899767.1 or WP_089905830.1

5. L-Lactate dehydrogenase (ubiquinone) (L_LACD2), EC 1.1.2.3
   L-Lactate + Ubiquinone-8 -> Pyruvate + Ubiquinol-8  (cytosol)
   Genes: WP_089898944.1

6. L-Lactate dehydrogenase (menaquinone) (L_LACD3), EC 1.1.2.3
   L-Lactate + Menaquinone 8 -> Menaquinol 8 + Pyruvate  (cytosol)
   Genes: WP_089898944.1

7. NADPH Quinone Reductase (Ubiquinone-8) (NADPHQR2)
   H+ + NADPH + Ubiquinone-8 -> NADP+ + Ubiquinol-8  (cytosol)
   Genes: WP_089897712.1

8. NAD transhydrogenase (NADTRHD), EC 1.6.1.3
   NAD+ + NADPH -> NADH + NADP+  (cytosol)
   Genes: WP_089900067.1 and WP_089900070.1

9. QRr
   H+ + NADPH + Ubiquinone -> NADP+ + Ubiquinol  (cytosol)
   Genes: WP_089905178.1

10. NAD(P) transhydrogenase (THD2), EC 1.6.1.1
   NADH [cytosol] + NADP+ [cytosol] + 2 H+ [extracellular space] -> 2 H+ [cytosol] + NAD+ [cytosol] + NADPH [cytosol]
   Genes: WP_089900067.1 and WP_089900070.1

11. NAD(P) transhydrogenase (periplasm) (THD2pp), EC 1.6.1.1
   NADH [cytosol] + NADP+ [cytosol] + 2 H+ [periplasm] -> 2 H+ [cytosol] + NAD+ [cytosol] + NADPH [cytosol]
   Genes: WP_089900067.1 and WP_089900070.1

12. Thioredoxin reductase (NADPH) (TRDR), EC 1.8.1.9
   H+ + NADPH + Oxidized thioredoxin -> NADP+ + Reduced thioredoxin  (cytosol)
   Genes: WP_089899747.1 or WP_089901366.1 or WP_089902155.1 or WP_089905625.1 or (WP_089901366.1 and WP_089901966.1) or (WP_089901366.1 and WP_089902155.1)

13. CYO1a
   2 H+ [cytosol] + 2 Ferricytochrome c [cytosol] + Ubiquinol [cytosol] -> 2 H+ [extracellular space] + 2 Ferrocytochrome c C42H53FeN8O6S2 [cytosol] + Ubiquinone [cytosol]

14. CYO1b
   0.5 O2 + 2 Ferrocytochrome c C42H53FeN8O6S2 -> H2O + 2 Ferricytochrome c  (cytosol)
   Genes: WP_089903516.1 and WP_089903518.1 and WP_089903654.1 and WP_089903911.1

Genes: WP_089903516.1, WP_089903518.1, WP_089903654.1, WP_089903911.1, WP_089903797.1, WP_089903809.1, WP_089899285.1, WP_089905421.1, WP_089905830.1, WP_089897985.1, WP_089899767.1, WP_089898944.1, WP_089897712.1, WP_089900067.1, WP_089900070.1, WP_089905178.1, WP_089899747.1, WP_089901366.1, WP_089902155.1, WP_089905625.1, WP_089901966.1